Pentose phosphate pathway in Tilletiopsis washingtonensis

Class: Carbohydrate degradation. Proteins placed by automatic annotation (unreviewed entries).

Sub-pathway: D-ribose 5-phosphate from D-ribulose 5-phosphate (non-oxidative stage)
Step 1 of 1: ribose-5-phosphate isomerase (EC 5.3.1.6). Genes: FA09DRAFT_330853 (A0A316Z606)
  aldehydo-D-ribose 5-phosphate = D-ribulose 5-phosphate [RHEA:14657]

Sub-pathway: D-glyceraldehyde 3-phosphate and beta-D-fructose 6-phosphate from D-ribose 5-phosphate and D-xylulose 5-phosphate (non-oxidative stage)
Step 2 of 3: transaldolase (EC 2.2.1.2). Genes: FA09DRAFT_317694 (A0A316ZCY8)
  D-sedoheptulose 7-phosphate + D-glyceraldehyde 3-phosphate = D-erythrose 4-phosphate + beta-D-fructose 6-phosphate [RHEA:17053]

Sub-pathway: D-ribulose 5-phosphate from D-glucose 6-phosphate (oxidative stage)
Step 2 of 3: 6-phosphogluconolactonase (EC 3.1.1.31). Genes: FA09DRAFT_336976 (A0A316ZF46)
  6-phospho-D-glucono-1,5-lactone + H2O = 6-phospho-D-gluconate + H(+) [RHEA:12556]
Step 3 of 3: phosphogluconate dehydrogenase (NADP(+)-dependent, decarboxylating) (EC 1.1.1.44). Genes: FA09DRAFT_329842 (A0A316ZAA1)
  6-phospho-D-gluconate + NADP(+) = D-ribulose 5-phosphate + CO2 + NADPH [RHEA:10116]

Sub-pathway: D-xylulose 5-phosphate from D-ribulose 5-phosphate (non-oxidative stage)
Step 1 of 1: ribulose-phosphate 3-epimerase (EC 5.1.3.1). Genes: FA09DRAFT_327623 (A0A316ZIJ6)
  D-ribulose 5-phosphate = D-xylulose 5-phosphate [RHEA:13677]

Not placed at a step:
Other members. Genes: FA09DRAFT_227882 (A0A316ZEJ8)
